Organism: Sclerotinia sclerotiorum 1980 UF-70. Proteins placed by automatic annotation (unreviewed entries).

Member: glutathione gamma-glutamate hydrolase (EC 3.4.19.13); gamma-glutamyltransferase (EC 2.3.2.2). Genes: SS1G_10940 (A7F023)
  an S-substituted glutathione + H2O = an S-substituted L-cysteinylglycine + L-glutamate [RHEA:59468]
  glutathione + H2O = L-cysteinylglycine + L-glutamate [RHEA:28807]
  an N-terminal (5-L-glutamyl)-[peptide] + an alpha-amino acid = 5-L-glutamyl amino acid + an N-terminal L-alpha-aminoacyl-[peptide] [RHEA:23904]

Pathway: glutathione metabolism (sulfur metabolism) in Sclerotinia sclerotiorum 1980 UF-70.
